UMP biosynthesis via salvage pathway in Ruminococcus flavefaciens 007c

Class: Pyrimidine metabolism. Proteins placed by automatic annotation (unreviewed entries).

Sub-pathway: UMP from uracil
Step 1 of 1: uracil phosphoribosyltransferase (EC 2.4.2.9). Genes: upp (RF007C_08680, W7UYP4)
  UMP + diphosphate = 5-phospho-alpha-D-ribose 1-diphosphate + uracil [RHEA:13017]
